Organism: Mannheimia haemolytica M42548, genome GCF_000376645.1 (Gammaproteobacteria); 11 of 11 orthologous groups of one pathway present.

- IlvA, Threonine deaminase (COG1171; EC 4.3.1.19): MHH_RS18685 (WP_006249897.1, 510 aa)
- IlvB, Acetolactate synthase large subunit (COG0028; EC 2.2.1.6): MHH_RS19250 (WP_006249707.1, 550 aa), MHH_RS23765 (WP_006250070.1, 573 aa)
- IlvH, Acetolactate synthase small subunit (COG0440; EC 2.2.1.6): MHH_RS23770 (WP_006250071.1, 163 aa)
- IlvC, Ketol-acid reductoisomerase (COG0059; EC 1.1.1.86): MHH_RS18365 (WP_006250438.1, 493 aa)
- IlvD, Dihydroxyacid dehydratase (COG0129; EC 4.2.1.9): MHH_RS20435 (WP_006253708.1, 615 aa)
- LeuA, Isopropylmalate synthase (COG0119; EC 2.3.3.13): MHH_RS20860 (WP_006249367.1, 514 aa)
- LeuC, 3-isopropylmalate dehydratase large subunit (COG0065; EC 4.2.1.33): MHH_RS19060 (WP_006249787.1, 472 aa)
- LeuD, 3-isopropylmalate dehydratase small subunit (COG0066; EC 4.2.1.33): MHH_RS19055 (WP_006249786.1, 200 aa)
- IlvE, Branched-chain amino acid aminotransferase (COG0115; EC 2.6.1.42): MHH_RS27040 (WP_006247955.1, 345 aa), MHH_RS27625 (WP_006249586.1, 206 aa)
- AspB, Alanine aminotransferase (COG0436; EC 2.6.1.2): MHH_RS26720 (WP_006247892.1, 405 aa)
- TyrB, Aromatic amino acid transferase (COG1448; EC 2.6.1.57): MHH_RS23555 (WP_015484211.1, 398 aa)

Pathway or system: Isoleucine, leucine, valine biosynthesis.
